Glycogen biosynthesis in Calidifontibacter indicus

Class: Glycan biosynthesis. Proteins placed by automatic annotation (unreviewed entries).

Member: glucose-1-phosphate adenylyltransferase (EC 2.7.7.27). Genes: glgC (DFJ65_2147, A0A3D9UWY4)
  alpha-D-glucose 1-phosphate + ATP + H(+) = ADP-alpha-D-glucose + diphosphate [RHEA:12120]
Member: maltokinase (EC 2.7.1.175). Genes: glgB (DFJ65_2849, A0A3D9UQM3)
  D-maltose + ATP = alpha-maltose 1-phosphate + ADP + H(+) [RHEA:31915]
